Organism: Selaginella moellendorffii
Source: MapMan bin assignment (PLAZA 5.0)

Genes assigned to this bin (3):
- SMO334G0135
- SMO339G0009
- SMO364G0774

MapMan bin: Protein modification > phosphorylation > protein aspartate phosphatase superfamily > FCP phosphatase families > subcluster B phosphatase
Identifier: 18.4.26.1.1
Parent bin: Protein modification > phosphorylation > protein aspartate phosphatase superfamily > FCP phosphatase families
